Amino sugar and nucleotide sugar metabolism in Ailuropoda melanoleuca
Subsystem of 9646 (GEMsforTrophicLevels), a genome-scale metabolic model of Ailuropoda melanoleuca. It holds 35 reactions and 28 genes.

- 2 chitin-component + H2O -> chitobiose in the extracellular. HMR_3986, encoded by CHIT1. PMID 17267599.
- chitobiose + H2O -> 2 N-acetylglucosamine in the lysosome. HMR_3988 (EC 3.2.1.52), encoded by HEXB or HEXD or HEXA. PMID 10481922, 2423070, 6219664, 758959.
- H+ + UDP-glucuronate -> CO2 + UDP-xylose in the endoplasmic reticulum. UDP-D-Glucuronate Carboxy-Lyase (UDP-D-Xylose-Forming) (EC 4.1.1.35), encoded by UXS1. PMID 11877387.
- ATP + glucosamine -> ADP + glucosamine-6-phosphate + H+ in the cytosol. HMR_4494 (EC 2.7.1.1), encoded by HK3 or HK2 or GCK or HK1 or HKDC1 or LOC117800909. PMID 16906315, 7061426, 7150652, 8717435.
- glucosamine-6-phosphate + H2O -> fructose-6-phosphate + H+ + NH3 in the cytosol. HMR_4299 (EC 3.5.99.6), encoded by GNPDA1 or GNPDA2. PMID 10481053, 12965206, 14484386, 7577655.
- fructose-6-phosphate + glutamine -> glucosamine-6-phosphate + glutamate in the cytosol. HMR_4300 (EC 2.6.1.16), encoded by GFPT2 or GFPT1. PMID 10806197, 1247594.
- acetyl-CoA + glucosamine-6-phosphate -> CoA + H+ + N-acetylglucosamine-6-phosphate in the cytosol. HMR_4628 (EC 2.3.1.4), encoded by GNPNAT1. PMID 10777580, 13428743, 2390284.
- N-acetylglucosamine-6-phosphate -> N-acetylglucosamine-1-phosphate in the cytosol. HMR_4631 (EC 5.4.2.3), encoded by PGM3. PMID 11004509, 1149741.
- H+ + N-acetylglucosamine-1-phosphate + UTP -> PPi + UDP-N-acetylglucosamine in the cytosol. HMR_4158 (EC 2.7.7.23), encoded by UAP1. PMID 6303311.
- UDP-N-acetyl-D-galactosamine <-> UDP-N-acetylglucosamine in the cytosol. HMR_4159 (EC 5.1.3.7), encoded by GALE. PMID 11841944, 2820646, 656081.
- H2O + UDP-N-acetylglucosamine -> H+ + N-acetyl-D-mannosamine + UDP in the cytosol. HMR_4526 (EC 5.1.3.14), encoded by GNE. PMID 10431835, 15748884, 3740419, 4337336, 5063602, 5417402, 9305887, 9305888.
- N-acetyl-D-mannosamine <-> N-acetylglucosamine in the cytosol. HMR_4527 (EC 5.1.3.8), encoded by RENBP. PMID 10502668, 11098137, 3977862, 3995085, 6303311, 9990133.
- ATP + N-acetylglucosamine -> ADP + H+ + N-acetylglucosamine-6-phosphate in the cytosol. HMR_4524 (EC 2.7.1.59), encoded by NAGK. PMID 10824116, 9523722.
- ATP + N-acetyl-D-mannosamine -> ADP + H+ + N-acetylmannosamine-6-phosphate in the cytosol. HMR_4528 (EC 2.7.1.60), encoded by GNE. PMID 10431835, 6303311.
- H2O + N-acetylmannosamine-6-phosphate + PEP -> N-acetylneuraminate-9-phosphate + Pi in the cytosol. HMR_4529 (EC 2.5.1.56, 2.5.1.57), encoded by NANS. PMID 10749855, 11886839, 3977862, 6093772.
- N-acetyl-D-mannosamine + pyruvate <-> N-acetylneuraminate in the cytosol. HMR_8373, encoded by NPL.
- H+ + N-acetylneuraminate + NADH + O2 -> H2O + NAD+ + neungc in the cytosol. HMR_4531 (EC 1.14.18.2), no gene assigned. PMID 11522391, 12192086.
- CMP-neuNGc + PPi <-> CTP + neungc in the cytosol. HMR_4532 (EC 2.7.7.43), encoded by CMAS. PMID 1577759, 422125, 4288894, 4803836, 9689047.
- CTP + N-acetylneuraminate -> CMP-N-acetylneuraminate + PPi in the cytosol. HMR_8377 (EC 2.7.7.43), encoded by CMAS.
- H2O + UDP-N-acetylglucosamine -> H+ + N-acetyl-D-mannosamine + UDP in the endoplasmic reticulum. HMR_4525 (EC 5.1.3.14), encoded by GNE. PMID 10431835, 15748884, 3740419, 4337336, 5063602, 5417402, 9305887, 9305888.
- CMP-neuNGc + H2O + NAD+ -> CMP-N-acetylneuraminate + H+ + NADH + O2 in the cytosol. HMR_4533 (EC 1.14.18.2), no gene assigned. PMID 11211935, 2249689, 8112313.
- CMP-neuNGc + H2O + NADP+ -> CMP-N-acetylneuraminate + H+ + NADPH + O2 in the cytosol. HMR_4534 (EC 1.14.18.2), no gene assigned. PMID 10052592, 1964451, 2249689.
- CMP-N-acetylneuraminate + PPi <-> CTP + N-acetylneuraminate in the nucleus. HMR_4536 (EC 2.7.7.43), encoded by CMAS. PMID 6084482, 9689047.
- dTTP + glucose-1-phosphate + H+ -> dTDP-glucose + PPi in the cytosol. HMR_7696, no gene assigned.
- dTDP-glucose -> 4,6-dideoxy-4-oxo-dTDP-D-glucose + H2O in the cytosol. HMR_7697 (EC 4.2.1.46), encoded by TGDS.
- 4,6-dideoxy-4-oxo-dTDP-D-glucose -> dTDP-4-dehydro-6-deoxy-L-mannose in the cytosol. HMR_8674, no gene assigned.
- dTDP-4-dehydro-6-deoxy-L-mannose + H+ + NADPH -> dTDP-6-deoxy-L-mannose + NADP+ in the cytosol. HMR_8675, no gene assigned.
- dTDP-galactose <-> dTDP-glucose in the cytosol. HMR_7698 (EC 5.1.3.2), encoded by GALE.
- ATP + N-acetylgalactosamine -> ADP + H+ + N-acetylgalactosamine-1-phosphate in the cytosol. HMR_8366, no gene assigned.
- H+ + N-acetylgalactosamine-1-phosphate + UTP -> PPi + UDP-N-acetyl-D-galactosamine in the cytosol. HMR_8368, no gene assigned.
- ITP + N-acetylgalactosamine -> H+ + IDP + N-acetylgalactosamine-1-phosphate in the cytosol. HMR_8367, no gene assigned.
- H2O + mannose-6-phosphate + PEP -> 3-deoxy-D-glycero-D-galacto-2-nonulosonic acid-9-phosphate + Pi in the cytosol. HMR_8371, encoded by NANS.
- 3-deoxy-D-glycero-D-galacto-2-nonulosonic acid-9-phosphate + H2O -> 3-deoxy-D-glycero-D-galacto-2-nonulosonic acid + Pi in the cytosol. HMR_8372, no gene assigned.
- chitin-component + H2O -> N-acetylglucosamine in the cytosol. HMR_8375 (EC 3.2.1.14), encoded by CHI3L1 or CHIT1 or MANSC1.
- H+ + UDP-glucuronate -> CO2 + UDP-xylose in the Golgi apparatus. HMR_8672 (EC 4.1.1.35), encoded by UXS1.

Genes: CHIT1, HEXB, HEXD, HEXA, UXS1, UAP1, GALE, GNPDA1, GNPDA2, GFPT2, GFPT1, HK3, HK2, GCK, HK1, HKDC1, LOC117800909, NAGK, GNE, RENBP, NANS, CMAS, GNPNAT1, PGM3, TGDS, NPL, CHI3L1, MANSC1